A KEGG organism pathway
Organism: Chitinibacter bivalviorum (Prokaryotes > Bacteria > Betaproteobacteria > Chitinibacter)
Projected from a reference pathway through KEGG orthologs, so not all of it need apply to this organism.

## Reactions
- L-Tyrosine <=> 3-(4-Hydroxyphenyl)pyruvate. L-Tyrosine + 2-Oxoglutarate <=> 3-(4-Hydroxyphenyl)pyruvate + L-Glutamate (R00734, EC 2.6.1.57, 2.6.1.9). Catalysed by histidinol-phosphate aminotransferase: HQ393_07710, HQ393_09570; aromatic-amino-acid transaminase: HQ393_16440.
- Succinate semialdehyde => Succinate. Succinate semialdehyde + NAD+ + H2O <=> Succinate + NADH + H+ (R00713, EC 1.2.1.16). Catalysed by succinate-semialdehyde dehydrogenase / glutarate-semialdehyde dehydrogenase: HQ393_10525.
- Succinate semialdehyde => Succinate. Succinate semialdehyde + NADP+ + H2O <=> Succinate + NADPH + H+ (R00714, EC 1.2.1.16, 1.2.1.79). Catalysed by succinate-semialdehyde dehydrogenase / glutarate-semialdehyde dehydrogenase: HQ393_10525.
- 3,4-Dihydroxyphenylethyleneglycol <=> 3,4-Dihydroxymandelaldehyde. 3,4-Dihydroxyphenylethyleneglycol + NAD+ <=> 3,4-Dihydroxymandelaldehyde + NADH + H+ (R04880, EC 1.1.1.1). Catalysed by acetaldehyde dehydrogenase / alcohol dehydrogenase: adhE (HQ393_04670); alcohol dehydrogenase: yiaY (HQ393_12410).

This pathway is Tyrosine metabolism - Chitinibacter bivalviorum.
KEGG pathway chiz00350
Class: Metabolism > Amino acid metabolism
